A KEGG organism pathway
Organism: Clostridium tetani 12124569 (Prokaryotes > Bacteria > Clostridia > Clostridium)
Derived from the reference map by orthology, which does not show that the pathway is active here.

Reaction sequence 1
1. 5-(2-Hydroxyethyl)-4-methylthiazole => 4-Methyl-5-(2-phosphooxyethyl)thiazole. ATP + 5-(2-Hydroxyethyl)-4-methylthiazole <=> ADP + 4-Methyl-5-(2-phosphooxyethyl)thiazole (R04448, EC 2.7.1.50). Catalysed by hydroxyethylthiazole kinase: BN906_01899.
2. New starting compound: 4-Amino-5-hydroxymethyl-2-methylpyrimidine => 4-Amino-2-methyl-5-(phosphooxymethyl)pyrimidine. ATP + 4-Amino-5-hydroxymethyl-2-methylpyrimidine <=> ADP + 4-Amino-2-methyl-5-(phosphooxymethyl)pyrimidine (R03471, EC 2.7.1.49). Catalysed by hydroxymethylpyrimidine/phosphomethylpyrimidine kinase: BN906_01900.
3. 4-Amino-2-methyl-5-(phosphooxymethyl)pyrimidine => 4-Amino-5-hydroxymethyl-2-methylpyrimidine diphosphate. ATP + 4-Amino-2-methyl-5-(phosphooxymethyl)pyrimidine <=> ADP + 4-Amino-5-hydroxymethyl-2-methylpyrimidine diphosphate (R04509, EC 2.7.4.7). Catalysed by hydroxymethylpyrimidine/phosphomethylpyrimidine kinase: BN906_01900.
4. 4-Amino-5-hydroxymethyl-2-methylpyrimidine diphosphate + 4-Methyl-5-(2-phosphooxyethyl)thiazole => Thiamin monophosphate. 4-Amino-5-hydroxymethyl-2-methylpyrimidine diphosphate + 4-Methyl-5-(2-phosphooxyethyl)thiazole <=> Diphosphate + Thiamin monophosphate (R03223, EC 2.5.1.3). Catalysed by thiamine-phosphate pyrophosphorylase: tenI (BN906_01894), BN906_01898.

Reaction sequence 2 (genes listed for only part of it)
1. Sulfur-carrier protein => Adenylyl-[sulfur-carrier protein]. Sulfur-carrier protein + ATP <=> Adenylyl-[sulfur-carrier protein] + Diphosphate (R07459, EC 2.7.7.73). Catalysed by sulfur carrier protein ThiS adenylyltransferase: moeB (BN906_01897).
2. Adenylyl-[sulfur-carrier protein] => Thiocarboxy-[sulfur-carrier protein]. Reaction R07461. No gene is listed for this step.
3. New starting compound: L-Tyrosine => Iminoglycine. L-Tyrosine + S-Adenosyl-L-methionine + Reduced acceptor <=> Iminoglycine + 4-Cresol + 5'-Deoxyadenosine + L-Methionine + Acceptor (R10246, EC 4.1.99.19). Catalysed by 2-iminoacetate synthase: thiH (BN906_01430), BN906_01895.
4. 1-Deoxy-D-xylulose 5-phosphate + Iminoglycine + Thiocarboxy-[sulfur-carrier protein] => 2-[(2R,5Z)-2-Carboxy-4-methylthiazol-5(2H)-ylidene]ethyl phosphate. 1-Deoxy-D-xylulose 5-phosphate + Iminoglycine + Thiocarboxy-[sulfur-carrier protein] <=> 2-[(2R,5Z)-2-Carboxy-4-methylthiazol-5(2H)-ylidene]ethyl phosphate + Sulfur-carrier protein + 2 H2O (R10247, EC 2.8.1.10). Catalysed by thiazole synthase: thiG (BN906_01896).
5. 2-[(2R,5Z)-2-Carboxy-4-methylthiazol-5(2H)-ylidene]ethyl phosphate => 2-(2-Carboxy-4-methylthiazol-5-yl)ethyl phosphate. Reaction R09977. No gene is listed for this step.
6. New starting compound: Aminoimidazole ribotide => 4-Amino-2-methyl-5-(phosphooxymethyl)pyrimidine. Aminoimidazole ribotide + S-Adenosyl-L-methionine <=> 4-Amino-2-methyl-5-(phosphooxymethyl)pyrimidine + 5'-Deoxyadenosine + L-Methionine + Formate + CO (R03472, EC 4.1.99.17). Catalysed by phosphomethylpyrimidine synthase: thiC_2 (BN906_00870).
7. 4-Amino-2-methyl-5-(phosphooxymethyl)pyrimidine => 4-Amino-5-hydroxymethyl-2-methylpyrimidine diphosphate. Reaction R04509 (BN906_01900), as in step 3 of reaction sequence 1.
8. 4-Amino-5-hydroxymethyl-2-methylpyrimidine diphosphate + 2-(2-Carboxy-4-methylthiazol-5-yl)ethyl phosphate => Thiamin monophosphate. 4-Amino-5-hydroxymethyl-2-methylpyrimidine diphosphate + 2-(2-Carboxy-4-methylthiazol-5-yl)ethyl phosphate <=> Thiamin monophosphate + Diphosphate + CO2 (R10712, EC 2.5.1.3). Catalysed by thiamine-phosphate pyrophosphorylase: tenI, BN906_01898.
9. Thiamin monophosphate => Thiamin diphosphate. Reaction R00617. No gene is listed for this step.

Further reactions
- Thiamin monophosphate => Thiamine. Thiamin monophosphate + H2O <=> Thiamine + Orthophosphate (R02135, EC 3.1.3.1, 3.1.3.100). Catalysed by alkaline phosphatase: BN906_00689; ribosome biogenesis GTPase / thiamine phosphate phosphatase: BN906_01315.
- Thiamine => Thiamin diphosphate. ATP + Thiamine <=> AMP + Thiamin diphosphate (R00619, EC 2.7.6.2). Catalysed by thiamine pyrophosphokinase: BN906_01317.
- Thiamin diphosphate => Thiamin monophosphate. Thiamin diphosphate + H2O <=> Thiamin monophosphate + Orthophosphate (R00615, EC 3.6.1.-). Catalysed by ribosome biogenesis GTPase / thiamine phosphate phosphatase: BN906_01315.
- Thiamin diphosphate => Thiamin triphosphate. Thiamin diphosphate + ADP <=> Thiamin triphosphate + AMP (R11319, EC 2.7.4.3). Catalysed by adenylate kinase: adk (BN906_02836).
- D-Glyceraldehyde 3-phosphate + Pyruvate => 1-Deoxy-D-xylulose 5-phosphate. Pyruvate + D-Glyceraldehyde 3-phosphate <=> 1-Deoxy-D-xylulose 5-phosphate + CO2 (R05636, EC 2.2.1.7). Catalysed by 1-deoxy-D-xylulose-5-phosphate synthase: BN906_01710.
- [Enzyme]-cysteine + L-Cysteine => [Enzyme]-S-sulfanylcysteine. [Enzyme]-cysteine + L-Cysteine <=> [Enzyme]-S-sulfanylcysteine + L-Alanine (R07460, EC 2.8.1.7). Catalysed by cysteine desulfurase: BN906_01111, BN906_01612.

Name of this pathway: Thiamine metabolism - Clostridium tetani 12124569
KEGG pathway ctet00730
Class: Metabolism > Metabolism of cofactors and vitamins

Modules complete in this genome
- Thiamine salvage pathway, HMP/HET => TMP (M00899)
